EMBL GEMs Thiothrix nivea DSM 5205: Transport, extracellular
Organism: Thiothrix nivea DSM 5205
24 reactions and 18 genes.
The model file names no subsystems; reactions are grouped by the subsystem or pathway that their identifiers have in BiGG, VMH, KEGG or MetaCyc, so a group may be only a fragment of its pathway.

1. 4 aminobutyrate reversible transport in via proton symport
   4-Aminobutanoate [extracellular space] + H+ [extracellular space] ⇌ 4-Aminobutanoate [cytosol] + H+ [cytosol]
   Genes: WP_002707611.1

2. Acetaldehyde reversible transport
   Acetaldehyde [extracellular space] ⇌ Acetaldehyde [cytosol]
   Genes: none (spontaneous)

3. L alanine reversible transport via proton symport
   L-Alanine [extracellular space] + H+ [extracellular space] ⇌ L-Alanine [cytosol] + H+ [cytosol]
   Genes: WP_002710578.1

4. Alanine-Sodium symporter
   L-Alanine [extracellular space] + Sodium [extracellular space] → L-Alanine [cytosol] + Sodium [cytosol]
   Genes: WP_002710578.1

5. Benzoate transport (diffusion)
   Benzoate [extracellular space] ⇌ Benzoate [cytosol]
   Genes: none (spontaneous)

6. Choline transport via proton symport
   Choline [extracellular space] + H+ [extracellular space] ⇌ Choline [cytosol] + H+ [cytosol]
   Genes: WP_002707741.1

7. CO2 transporter via diffusion
   CO2 [extracellular space] ⇌ CO2 [cytosol]
   Genes: none (spontaneous)

8. Ethanolamine transport via diffusion  extracellular
   Ethanolamine [extracellular space] ⇌ Ethanolamine [cytosol]

9. Glycine reversible transport via proton symport
   Glycine [extracellular space] + H+ [extracellular space] ⇌ Glycine [cytosol] + H+ [cytosol]
   Genes: WP_002710578.1

10. H2O transport via diffusion
   H2O [extracellular space] ⇌ H2O [cytosol]
   Genes: none (spontaneous)

11. H2St
   Hydrogen sulfide [extracellular space] ⇌ Hydrogen sulfide [cytosol]
   Genes: none (spontaneous)

12. Potassium reversible transport  via proton symport
   H+ [extracellular space] + Potassium [extracellular space] → H+ [cytosol] + Potassium [cytosol]
   Genes: WP_002706955.1 or WP_002708964.1

13. L lactate reversible transport via proton symport
   H+ [extracellular space] + L-Lactate [extracellular space] ⇌ H+ [cytosol] + L-Lactate [cytosol]

14. Sodium proton antiporter  HNA is 11
   Sodium [cytosol] + H+ [extracellular space] → H+ [cytosol] + Sodium [extracellular space]
   Genes: WP_002707149.1 or WP_002707153.1 or WP_002707154.1 or WP_002707698.1 or WP_002707819.1 or WP_002707820.1 or WP_002707822.1 or WP_002707824.1

15. Ammonia reversible transport
   Ammonium [extracellular space] ⇌ Ammonium [cytosol]
   Genes: WP_002709101.1 (can also be spontaneous)

16. NO transport (diffusion)
   Nitric oxide [extracellular space] ⇌ Nitric oxide [cytosol]

17. O2 transport  diffusion
   O2 [extracellular space] ⇌ O2 [cytosol]
   Genes: none (spontaneous)

18. Phosphate reversible transport via symport
   H+ [extracellular space] + Phosphate [extracellular space] ⇌ H+ [cytosol] + Phosphate [cytosol]
   Genes: WP_040840133.1

19. Putrescine/ornithine antiporter
   Ornithine [cytosol] + Putrescine [extracellular space] ⇌ Putrescine [cytosol] + Ornithine [extracellular space]

20. SO4t4 2
   2 Sodium [extracellular space] + Sulfate [extracellular space] → 2 Sodium [cytosol] + Sulfate [cytosol]
   Genes: WP_002709529.1

21. Spermidine transport out via proton antiport
   Spermidine [cytosol] + H+ [extracellular space] → H+ [cytosol] + Spermidine [extracellular space]
   Genes: WP_002710497.1

22. Succinate transport via proton symport
   H+ [extracellular space] + Succinate [extracellular space] ⇌ H+ [cytosol] + Succinate [cytosol]
   Genes: WP_086014507.1

23. Xanthine reversible transport
   Xanthine [extracellular space] ⇌ Xanthine [cytosol]

24. Xanthosine transport in via proton symport
   H+ [extracellular space] + Xanthosine [extracellular space] ⇌ H+ [cytosol] + Xanthosine [cytosol]